EMBL GEMs Thalassospira australica NP3b2: Transport, Outer Membrane
Organism: Thalassospira australica NP3b2
24 reactions and 8 genes.
The model file names no subsystems; reactions are grouped by the subsystem or pathway that their identifiers have in BiGG, VMH, KEGG or MetaCyc, so a group may be only a fragment of its pathway.

reaction | equation | compartment | EC | gene rule | PMID
Ketogluconate transport via diffusion  extracellular to periplasm | 2-Dehydro-D-gluconate [extracellular space] <-> 2-Dehydro-D-gluconate [periplasm] | several | - | - | -
4-hydroxybenzaldehyde transport via diffusion (extracellular to periplasm) | 4-Hydroxybenzaldehyde [extracellular space] <-> 4-Hydroxybenzaldehyde [periplasm] | several | - | WP_033067364.1 or WP_081944332.1 | -
4-Hydroxybenzoate transport (extracellular) | 4-Hydroxybenzoate [extracellular space] <-> 4-Hydroxybenzoate [periplasm] | several | - | WP_033067364.1 or WP_081944332.1 | -
Arsenate transporter (extracellular to periplasm) | Arsenate [extracellular space] <-> Arsenate [periplasm] | several | - | WP_033067364.1 or WP_081944332.1 | -
Benzaldehyde transport via diffusion (Extra-organism to periplasm) | Benzaldehyde [periplasm] <-> Benzaldehyde [extracellular space] | several | - | WP_033067364.1 or WP_081944332.1 | -
Fatty acid (dodecanoate) transport via facilitated irreversible diffusion (extracellular to periplasm) | Dodecanoate (n-C12:0) [extracellular space] -> Dodecanoate (n-C12:0) [periplasm] | several | - | WP_033070407.1 | -
Guanine transport via diffusion (extracellular to periplasm) | Guanine [extracellular space] <-> Guanine [periplasm] | several | - | WP_033067364.1 or WP_081944332.1 | -
Hexadecanoate transport via facilitated irreversible diffusion (extracellular to periplasm) | Hexadecanoate (n-C16:0) [extracellular space] -> Hexadecanoate (n-C16:0) [periplasm] | several | - | WP_033070407.1 | -
Hexadecenoate transport via facilitated irreversible diffusion (extracellular to periplasm) | Hexadecenoate (n-C16:1) [extracellular space] -> Hexadecenoate (n-C16:1) [periplasm] | several | - | WP_033070407.1 | -
4-hydroxyphenylacetate transport via diffusion (extracellular to periplasm) | 4-Hydroxyphenylacetate [extracellular space] <-> 4-Hydroxyphenylacetate [periplasm] | several | - | WP_033067943.1 or WP_033069110.1 | -
Isobutyrate transport via diffusion (extracellular to periplasm) | Isobutyrate [extracellular space] <-> Isobutyrate [periplasm] | several | - | WP_033067364.1 or WP_081944332.1 | -
KDO(2)-lipid IV A transport via vector (periplasm to extracellular) | KDO(2)-lipid IV(A) [periplasm] -> KDO(2)-lipid IV(A) [extracellular space] | several | - | - | -
Octadecanoate transport via facilitated irreversible diffusion (extracellular to periplasm) | Octadecanoate (n-C18:0) [extracellular space] -> Octadecanoate (n-C18:0) [periplasm] | several | - | WP_033070407.1 | -
Octadecenoate (n-C18:1) transport via facilitated irreversible diffusion (extracellular to periplasm) | Octadecenoate (n-C18:1) [extracellular space] -> Octadecenoate (n-C18:1) [periplasm] | several | - | WP_033070407.1 | -
Oxalate:Formate antiporter (extracellular to periplasm) | Oxalate [extracellular space] <-> Oxalate [periplasm] | several | - | WP_033067364.1 or WP_081944332.1 | -
Toluene  outer membrane porin transport | Toluene [extracellular space] <-> Toluene [periplasm] | several | - | WP_033067364.1 or WP_081944332.1 | -
Tetradecanoate transport via facilitated irreversible diffusion (extracellular to periplasm) | Tetradecanoate (n-C14:0) [extracellular space] -> Tetradecanoate (n-C14:0) [periplasm] | several | - | WP_033070407.1 | -
Tetradecenoate transport via facilitated irreversible diffusion (extracellular to periplasm) | Tetradecenoate (n-C14:1) [extracellular space] -> Tetradecenoate (n-C14:1) [periplasm] | several | - | WP_033070407.1 | -
Vanillin transport via diffusion  extracellular to periplasm | Vanillin [extracellular space] <-> Vanillin [periplasm] | several | - | - | -
Vanillate transport via diffusion  extracellular to periplasm | Vanillate [extracellular space] <-> Vanillate [periplasm] | several | - | - | -
Novobiocin transport via diffusion (extracellular to periplasm) | Novobiocin [extracellular space] <-> Novobiocin [periplasm] | several | - | none (spontaneous) | -
Novobiocin transport via TolC system | H+ [periplasm] + Novobiocin [periplasm] -> H+ [cytosol] + Novobiocin [extracellular space] | several | - | WP_033068751.1 and WP_033068752.1 and WP_033069611.1 | -
Rifampin transport via diffusion (extracellular to periplasm) | Rifampin [extracellular space] <-> Rifampin [periplasm] | several | - | none (spontaneous) | -
Rifampin transport via TolC system | H+ [periplasm] + Rifampin [periplasm] -> H+ [cytosol] + Rifampin [extracellular space] | several | - | WP_033068751.1 and WP_033068752.1 and WP_033069611.1 | -